# Lipid metabolism > lipid droplet-associated activities > dehydrogenase (STEROLEOSIN/SLO/HSD)

Organism: Brassica oleracea
Source: MapMan bin assignment (PLAZA 5.0)

Genes assigned to this bin (8):
- BolC1t03222H
- BolC2t08213H
- BolC2t08215H
- BolC3t15679H
- BolC3t15796H
- BolC3t19434H
- BolC7t45273H
- BolC9t56830H

Identifier: 5.9.4
Parent bin: Lipid metabolism > lipid droplet-associated activities
